Lipoprotein biosynthesis (signal peptide cleavage) in Paraburkholderia largidicola

Class: Protein modification. Proteins placed by automatic annotation (unreviewed entries).

Other members. Genes: lspA (PPGU16_06290, A0A7I8BG19)
